Riboflavin biosynthesis in Blautia faecicola

Class: Cofactor biosynthesis. Proteins placed by automatic annotation (unreviewed entries).

Sub-pathway: 2-hydroxy-3-oxobutyl phosphate from D-ribulose 5-phosphate
Step 1 of 1: 3,4-dihydroxy-2-butanone-4-phosphate synthase (EC 4.1.99.12); GTP cyclohydrolase II (EC 3.5.4.25). Genes: ribBA (ETP43_16005, A0A4Q1RLC2)
  D-ribulose 5-phosphate = (2S)-2-hydroxy-3-oxobutyl phosphate + formate + H(+) [RHEA:18457]
  GTP + 4 H2O = 2,5-diamino-6-hydroxy-4-(5-phosphoribosylamino)-pyrimidine + formate + 2 phosphate + 3 H(+) [RHEA:23704]

Sub-pathway: 5-amino-6-(D-ribitylamino)uracil from GTP
Step 2 of 4: diaminohydroxyphosphoribosylaminopyrimidine deaminase (EC 3.5.4.26); 5-amino-6-(5-phosphoribosylamino)uracil reductase (EC 1.1.1.193). Genes: ribD (ETP43_16015, A0A4Q1RL50)
  2,5-diamino-6-hydroxy-4-(5-phosphoribosylamino)-pyrimidine + H2O + H(+) = 5-amino-6-(5-phospho-D-ribosylamino)uracil + NH4(+) [RHEA:21868]
  5-amino-6-(5-phospho-D-ribitylamino)uracil + NADP(+) = 5-amino-6-(5-phospho-D-ribosylamino)uracil + NADPH + H(+) [RHEA:17845]

Sub-pathway: riboflavin from 2-hydroxy-3-oxobutyl phosphate and 5-amino-6-(D-ribitylamino)uracil
Step 1 of 2: 6,7-dimethyl-8-ribityllumazine synthase (EC 2.5.1.78). Genes: ribH (ETP43_16000, A0A4Q1RLB8)
  (2S)-2-hydroxy-3-oxobutyl phosphate + 5-amino-6-(D-ribitylamino)uracil = 6,7-dimethyl-8-(1-D-ribityl)lumazine + phosphate + 2 H2O + H(+) [RHEA:26152]
